Fatty acid elongation in Maribacter sp. HTCC2170
Subsystem of KBase model GCF_000153165.2, a genome-scale metabolic model of Maribacter sp. HTCC2170. It holds 17 reactions and 5 genes.
The model file names no subsystems; reactions are grouped by the subsystem or pathway that their identifiers have in BiGG, VMH, KEGG or MetaCyc, so a group may be only a fragment of its pathway.

1. (S)-3-Hydroxyhexadecanoyl-CoA:NAD+ oxidoreductase, EC 1.1.1.211, 1.1.1.35
   NAD + (S)-3-Hydroxyhexadecanoyl-CoA <=> NADH + H+ + 3-Oxopalmitoyl-CoA  (cytosol)
   Genes: FB2170_RS14865

2. myristoyl-CoA:acetylCoA C-myristoyltransferase, EC 2.3.1.155, 2.3.1.16
   Acetyl-CoA + Myristoyl-CoA <=> CoA + 3-Oxopalmitoyl-CoA  (cytosol)
   Genes: FB2170_RS14870

3. Hexanoyl-CoA:acetyl-CoA C-acyltransferase, EC 2.3.1.16
   Acetyl-CoA + Hexanoyl-CoA <=> CoA + 3-Oxooctanoyl-CoA  (cytosol)
   Genes: FB2170_RS14870

4. (S)-Hydroxyoctanoyl-CoA:NAD+ oxidoreductase, EC 1.1.1.211, 1.1.1.35
   NAD + (S)-Hydroxyoctanoyl-CoA <=> NADH + H+ + 3-Oxooctanoyl-CoA  (cytosol)
   Genes: FB2170_RS14865

5. (S)-Hydroxydecanoyl-CoA hydro-lyase, EC 4.2.1.17, 4.2.1.74
   (S)-Hydroxydecanoyl-CoA <=> H2O + (2E)-Decenoyl-CoA  (cytosol)
   Genes: FB2170_RS15565 and FB2170_RS06325

6. (S)-3-Hydroxydodecanoyl-CoA hydro-lyase, EC 4.2.1.17, 4.2.1.74
   (S)-3-Hydroxydodecanoyl-CoA <=> H2O + (2E)-Dodecenoyl-CoA  (cytosol)
   Genes: FB2170_RS15565 and FB2170_RS06325

7. (S)-3-Hydroxytetradecanoyl-CoA:NAD+ oxidoreductase, EC 1.1.1.211, 1.1.1.35
   NAD + (S)-3-Hydroxytetradecanoyl-CoA <=> NADH + H+ + 3-Oxotetradecanoyl-CoA  (cytosol)
   Genes: FB2170_RS14865

8. Lauroyl-CoA:acetyl-CoA C-acyltransferase, EC 2.3.1.16
   Acetyl-CoA + Lauroyl-CoA <=> CoA + 3-Oxotetradecanoyl-CoA  (cytosol)
   Genes: FB2170_RS14870

9. (S)-3-Hydroxyhexadecanoyl-CoA hydro-lyase, EC 4.2.1.17, 4.2.1.74
   (S)-3-Hydroxyhexadecanoyl-CoA <=> H2O + (2E)-Hexadecenoyl-CoA  (cytosol)
   Genes: FB2170_RS15565 and FB2170_RS06325

10. (S)-Hydroxydecanoyl-CoA:NAD+ oxidoreductase, EC 1.1.1.211, 1.1.1.35
   NAD + (S)-Hydroxydecanoyl-CoA <=> NADH + H+ + 3-Oxodecanoyl-CoA  (cytosol)
   Genes: FB2170_RS14865

11. Octanoyl-CoA:acetyl-CoA C-acyltransferase, EC 2.3.1.16
   Acetyl-CoA + Octanoyl-CoA <=> CoA + 3-Oxodecanoyl-CoA  (cytosol)
   Genes: FB2170_RS14870

12. (S)-Hydroxyoctanoyl-CoA hydro-lyase, EC 4.2.1.17, 4.2.1.74
   (S)-Hydroxyoctanoyl-CoA <=> H2O + (2E)-Octenoyl-CoA  (cytosol)
   Genes: FB2170_RS15565 and FB2170_RS06325

13. Decanoyl-CoA:acetyl-CoA C-acyltransferase, EC 2.3.1.16
   Acetyl-CoA + Decanoyl-CoA <=> CoA + 3-Oxododecanoyl-CoA  (cytosol)
   Genes: FB2170_RS14870

14. (S)-3-Hydroxydodecanoyl-CoA:NAD+ oxidoreductase, EC 1.1.1.211, 1.1.1.35
   NAD + (S)-3-Hydroxydodecanoyl-CoA <=> NADH + H+ + 3-Oxododecanoyl-CoA  (cytosol)
   Genes: FB2170_RS14865

15. (S)-Hydroxyhexanoyl-CoA:NAD+ oxidoreductase, EC 1.1.1.211, 1.1.1.35
   NAD + (S)-Hydroxyhexanoyl-CoA <=> NADH + H+ + 3-Oxohexanoyl-CoA  (cytosol)
   Genes: FB2170_RS14865

16. butanoyl-CoA:acetyl-CoA C-butanoyltransferase, EC 2.3.1.16, 2.3.1.9
   Acetyl-CoA + Butyryl-CoA <=> CoA + 3-Oxohexanoyl-CoA  (cytosol)
   Genes: FB2170_RS14870 or (FB2170_RS15955 and FB2170_RS14870)

17. (S)-3-Hydroxytetradecanoyl-CoA hydro-lyase, EC 4.2.1.17, 4.2.1.74
   (S)-3-Hydroxytetradecanoyl-CoA <=> H2O + (2E)-Tetradecenoyl-CoA  (cytosol)
   Genes: FB2170_RS15565 and FB2170_RS06325

Genes: FB2170_RS14865, FB2170_RS14870, FB2170_RS15565, FB2170_RS06325, FB2170_RS15955